A KEGG organism pathway
Organism: Tunturiibacter empetritectus (Prokaryotes > Bacteria > Acidobacteriota > Tunturiibacter)
Derived from the reference map by orthology, which does not show that the pathway is active here.
Only part of this genome's gene assignments is listed here.

[Reactions]
L-Aspartate => 4-Phospho-L-aspartate. ATP + L-Aspartate <=> ADP + 4-Phospho-L-aspartate (R00480, EC 2.7.2.4). Catalysed by aspartate kinase: lysC (RBB75_12625).
Sulfate => Adenylyl sulfate. ATP + Sulfate <=> Diphosphate + Adenylyl sulfate (R00529, EC 2.7.7.4). Catalysed by sulfate adenylyltransferase subunit 1: cysN (RBB75_10170); sulfate adenylyltransferase subunit 2: cysD (RBB75_10165).

This pathway is Monobactam biosynthesis - Tunturiibacter empetritectus.
KEGG pathway temp00261
Class: Metabolism > Biosynthesis of other secondary metabolites
